L-arginine biosynthesis in Aquicoccus porphyridii

Class: Amino-acid biosynthesis. Proteins placed by automatic annotation (unreviewed entries).

Sub-pathway: N(2)-acetyl-L-ornithine from L-glutamate
Step 1 of 4: amino-acid N-acetyltransferase (EC 2.3.1.1); glutamate N-acetyltransferase (EC 2.3.1.35). Genes: argJ (FLO80_15805, A0A5A9Z520)
  L-glutamate + acetyl-CoA = N-acetyl-L-glutamate + CoA + H(+) [RHEA:24292]
  N(2)-acetyl-L-ornithine + L-glutamate = N-acetyl-L-glutamate + L-ornithine [RHEA:15349]
Step 2 of 4: acetylglutamate kinase (EC 2.7.2.8). Genes: argB (FLO80_20000, A0A5A9YXU2)
  N-acetyl-L-glutamate + ATP = N-acetyl-L-glutamyl 5-phosphate + ADP [RHEA:14629]
Step 3 of 4: N-acetyl-gamma-glutamyl-phosphate reductase (EC 1.2.1.38). Genes: argC (FLO80_01450, A0A5A9ZUM2)
  N-acetyl-L-glutamate 5-semialdehyde + phosphate + NADP(+) = N-acetyl-L-glutamyl 5-phosphate + NADPH + H(+) [RHEA:21588]
Step 4 of 4: acetylornithine transaminase (EC 2.6.1.11). Genes: argD (FLO80_09380, A0A5A9ZGE0)
  N(2)-acetyl-L-ornithine + 2-oxoglutarate = N-acetyl-L-glutamate 5-semialdehyde + L-glutamate [RHEA:18049]

Sub-pathway: carbamoyl phosphate from bicarbonate
Step 1 of 1: carbamoyl-phosphate synthase (glutamine-hydrolyzing) (EC 6.3.5.5). Genes: carA (FLO80_16875, A0A5A9Z4G9)
  hydrogencarbonate + L-glutamine + 2 ATP + H2O = carbamoyl phosphate + L-glutamate + 2 ADP + phosphate + 2 H(+) [RHEA:18633]
  L-glutamine + H2O = L-glutamate + NH4(+) [RHEA:15889]
Step 1 of 1: carbamoyl-phosphate synthase (glutamine-hydrolyzing) (EC 6.3.5.5); carbamoyl-phosphate synthase (ammonia) (EC 6.3.4.16). Genes: carB (FLO80_10075, A0A5A9ZFL3)
  hydrogencarbonate + L-glutamine + 2 ATP + H2O = carbamoyl phosphate + L-glutamate + 2 ADP + phosphate + 2 H(+) [RHEA:18633]
  hydrogencarbonate + NH4(+) + 2 ATP = carbamoyl phosphate + 2 ADP + phosphate + 2 H(+) [RHEA:18029]

Sub-pathway: L-arginine from L-ornithine and carbamoyl phosphate
Step 2 of 3: argininosuccinate synthase (EC 6.3.4.5). Genes: argG (FLO80_15935, A0A5A9Z551)
  L-citrulline + L-aspartate + ATP = 2-(N(omega)-L-arginino)succinate + AMP + diphosphate + H(+) [RHEA:10932]
Step 3 of 3: argininosuccinate lyase (EC 4.3.2.1). Genes: argH (FLO80_15325, A0A5A9Z644)
  2-(N(omega)-L-arginino)succinate = fumarate + L-arginine [RHEA:24020]
